MapMan bin: Coenzyme metabolism > tetrahydrofolate metabolism > tetrahydrofolate (THF) interconversions > 5-formyl-THF cycloligase
Species: Medicago truncatula
Database: MapMan bin assignment (PLAZA 5.0)
Identifier: 7.5.7.5
Parent bin: Coenzyme metabolism > tetrahydrofolate metabolism > tetrahydrofolate (THF) interconversions

Genes assigned to this bin (1):
- Medtr0168s0080
